Organism: Punica granatum
Source: MapMan bin assignment (PLAZA 5.0)

MRNA enzyme (1):
PGR004G0030

MRNA cap methyltransferase (2):
PGR031G2944, PGR142G1077

CBP80-CBP20 mRNA Cap-Binding complex (2):
PGR102G0248, PGR142G3950

MapMan bin: RNA processing > RNA 5'-end capping
Identifier: 16.1
Parent bin: RNA processing
Child terms with annotated genes: RNA processing > RNA 5'-end capping > mRNA capping enzyme (1); RNA processing > RNA 5'-end capping > mRNA cap methyltransferase (2); RNA processing > RNA 5'-end capping > CBP80-CBP20 mRNA Cap-Binding complex (CBC) (2)
